UMP biosynthesis via salvage pathway in Natronincola ferrireducens

Class: Pyrimidine metabolism. Proteins placed by automatic annotation (unreviewed entries).

Sub-pathway: UMP from uracil
Step 1 of 1: uracil phosphoribosyltransferase (EC 2.4.2.9). Genes: upp (SAMN05660472_00185, A0A1G8XD87)
  UMP + diphosphate = 5-phospho-alpha-D-ribose 1-diphosphate + uracil [RHEA:13017]

Sub-pathway: UMP from uridine
Step 1 of 1: uridine/cytidine kinase (EC 2.7.1.48). Genes: udk (SAMN05660472_01506, A0A1G9CMB1)
  uridine + ATP = UMP + ADP + H(+) [RHEA:16825]
  cytidine + ATP = CMP + ADP + H(+) [RHEA:24674]
